Organism: Roseateles aquatilis. Proteins placed by automatic annotation (unreviewed entries).

Sub-pathway: L-cysteine from L-serine
Step 2 of 2: cysteine synthase (EC 2.5.1.47). Genes: CDN99_11895 (A0A246JFI9)
  O-acetyl-L-serine + hydrogen sulfide = L-cysteine + acetate [RHEA:14829]

Pathway: L-cysteine biosynthesis (amino-acid biosynthesis) in Roseateles aquatilis.
